DUMP biosynthesis in Enterospora canceri

Class: Pyrimidine metabolism. Proteins placed by automatic annotation (unreviewed entries).

Sub-pathway: dUMP from dCTP (dUTP route)
Step 2 of 2: dUTP diphosphatase (EC 3.6.1.23). Genes: ECANGB1_2515 (A0A1Y1S7F5)
  dUTP + H2O = dUMP + diphosphate + H(+) [RHEA:10248]
